Organism: Micromonas commoda
Source: MapMan bin assignment (PLAZA 5.0)

Genes assigned to this bin (1):
- MCO12G350

MapMan bin: Protein translocation > nucleus > nucleocytoplasmic transport > cargo receptor activities > import karyopherin (IMB2)
Identifier: 23.5.1.2.3
Parent bin: Protein translocation > nucleus > nucleocytoplasmic transport > cargo receptor activities
